L-asparagine biosynthesis in Asaccharospora irregularis DSM 2635

Class: Amino-acid biosynthesis. Proteins placed by automatic annotation (unreviewed entries).

Sub-pathway: L-asparagine from L-aspartate (ammonia route)
Step 1 of 1: aspartate--ammonia ligase (EC 6.3.1.1). Genes: asnA (SAMN04488530_10779, A0A1M5MML9)
  L-aspartate + NH4(+) + ATP = L-asparagine + AMP + diphosphate + H(+) [RHEA:11372]
